Pathway: Glutathione metabolism - Candidatus Riesia pediculicola
KEGG pathway rip00480
Organism: Candidatus Riesia pediculicola (Prokaryotes > Bacteria > Enterobacteria > Riesia)
Projected from a reference pathway through KEGG orthologs, so not all of it need apply to this organism.
Only part of this genome's gene assignments is listed here.
Class: Metabolism > Metabolism of other amino acids

Glutathione biosynthesis, glutamate => glutathione (module M00118, complete in this genome):
1) L-Glutamate => gamma-L-Glutamyl-L-cysteine. ATP + L-Glutamate + L-Cysteine <=> ADP + Orthophosphate + gamma-L-Glutamyl-L-cysteine (R00894, EC 6.3.2.2). Catalysed by glutamate---cysteine ligase: gshA (RIEPE_0054).
2) gamma-L-Glutamyl-L-cysteine => Glutathione. ATP + gamma-L-Glutamyl-L-cysteine + Glycine <=> ADP + Orthophosphate + Glutathione (R00497, EC 6.3.2.3). Catalysed by glutathione synthase: RIEPE_0063.

Further reactions:
- Cys-Gly => Glycine + L-Cysteine. Cys-Gly + H2O <=> L-Cysteine + Glycine (R00899, EC 3.4.11.1). Catalysed by leucyl aminopeptidase: RIEPE_0263.
- R-S-Cysteinylglycine => S-Substituted L-cysteine + Glycine. R-S-Cysteinylglycine + H2O <=> S-Substituted L-cysteine + Glycine (R04951, EC 3.4.11.1). Catalysed by leucyl aminopeptidase: RIEPE_0263.

Modules complete in this genome:
- Glutathione biosynthesis, glutamate => glutathione (M00118)
